Purine metabolism in Deinococcus frigens DSM 12807
Subsystem of EMBL GEMs Deinococcus frigens DSM 12807, a genome-scale metabolic model of Deinococcus frigens DSM 12807. It holds 3 reactions and 3 genes.
The model file names no subsystems; reactions are grouped by the subsystem or pathway that their identifiers have in BiGG, VMH, KEGG or MetaCyc, so a group may be only a fragment of its pathway.

- ATP + Deoxyadenosine => ADP + DAMP + H+ in the cytosol. Deoxyadenosine kinase (EC 2.7.1.76), encoded by WP_029475335.1.
- ATP + Deoxyguanosine => ADP + DGMP + H+ in the cytosol. Deoxyguanosine kinase (EC 2.7.1.113, 2.7.1.145, 2.7.1.74), encoded by WP_029475337.1.
- ATP + IDP => ADP + ITP in the cytosol. Nucleoside diphosphate kinase  ATPIDP (EC 2.7.4.6), encoded by WP_029475700.1.

Genes: WP_029475335.1, WP_029475337.1, WP_029475700.1